One subsystem of EMBL GEMs Cryobacterium flavum CGMCC 1 11215, a genome-scale metabolic model of Cryobacterium flavum CGMCC 1 11215: 4 reactions and 3 genes.
The model file names no subsystems; reactions are grouped by the subsystem or pathway that their identifiers have in BiGG, VMH, KEGG or MetaCyc, so a group may be only a fragment of its pathway.

1. Murein polymerizing transglycosylase
   2 Undecaprenyl-diphospho-N-acetylmuramoyl-(N-acetylglucosamine)-L-ala-D-glu-meso-2,6-diaminopimeloyl-D-ala-D-ala [cytosol] => 2 H+ [cytosol] + 2 Undecaprenyl diphosphate [cytosol] + Two linked disacharide pentapeptide murein units (uncrosslinked, middle of chain) [periplasm]
   Genes: WP_092338396.1 or WP_092342379.1

2. Murein D,D-carboxypeptidase (murein5p5p) (periplasm), EC 3.4.16.4
   H2O + Two linked disacharide pentapeptide murein units (uncrosslinked, middle of chain) => D-Alanine + Two linked disacharide pentapeptide and tetrapeptide murein units (uncrosslinked, middle of chain)  (periplasm)
   Genes: WP_092339496.1

3. Murein D,D-carboxypeptidase (murein5p4p) (periplasm), EC 3.4.16.4
   H2O + Two linked disacharide pentapeptide and tetrapeptide murein units (uncrosslinked, middle of chain) => D-Alanine + Two linked disacharide tetrapeptide murein units (uncrosslinked, middle of chain)  (periplasm)
   Genes: WP_092339496.1

4. Murein L,D-carboxypeptidase (murein4p4p) (periplasm), EC 3.4.17.13
   H2O + Two linked disacharide tetrapeptide murein units (uncrosslinked, middle of chain) => D-Alanine + Two linked disacharide tetrapeptide and tripeptide murein units (uncrosslinked, middle of chain)  (periplasm)

Genes: WP_092339496.1, WP_092338396.1, WP_092342379.1

Subsystem: Murein Biosynthesis